Organism: Pichia kudriavzevii. Proteins placed by automatic annotation (unreviewed entries).

Member: ribonucleoside-diphosphate reductase (EC 1.17.4.1). Genes: C5L36_0A12560 (A0A2U9R049), C5L36_0D03490 (A0A2U9R885)
  a 2'-deoxyribonucleoside 5'-diphosphate + [thioredoxin]-disulfide + H2O = a ribonucleoside 5'-diphosphate + [thioredoxin]-dithiol [RHEA:23252]

Pathway: DNA replication (genetic information processing) in Pichia kudriavzevii.
